Organism: Mycobacterium haemophilum. Proteins placed by automatic annotation (unreviewed entries).

Sub-pathway: pyridoxine 5'-phosphate from D-erythrose 4-phosphate
Step 3 of 5: phosphoserine transaminase (EC 2.6.1.52). Genes: serC (ABH38_03915, A0A0I9VHE1)
  O-phospho-L-serine + 2-oxoglutarate = 3-phosphooxypyruvate + L-glutamate [RHEA:14329]
  4-(phosphooxy)-L-threonine + 2-oxoglutarate = (R)-3-hydroxy-2-oxo-4-phosphooxybutanoate + L-glutamate [RHEA:16573]

Pathway: pyridoxine 5'-phosphate biosynthesis (cofactor biosynthesis) in Mycobacterium haemophilum.
